Mureine biosynthesis in Methanosarcina mazei Go1

Genome GCF_000007065.1 (Euryarchaeota); 3 of 11 orthologous groups present.

- MurF, UDP-N-acetylmuramyl pentapeptide synthase (COG0770; EC 6.3.2.10): MM_RS02735 (WP_011032468.1, 483 aa)
  UDP-N-acetyl-alpha-D-muramoyl-L-alanyl-gamma-D-glutamyl-L-lysine + D-alanyl-D-alanine + ATP = UDP-N-acetyl-alpha-D-muramoyl-L-alanyl-gamma-D-glutamyl-L-lysyl-D-alanyl-D-alanine + ADP + phosphate + H(+)
- Rfe, UDP-N-acetylmuramyl pentapeptide phosphotransferase/UDP-N-acetylglucosamine-1-phosphate transferase (COG0472; EC 2.7.8.13): MM_RS10865 (WP_226987577.1, 313 aa)
  UDP-N-acetyl-alpha-D-muramoyl-L-alanyl-gamma-D-glutamyl-L-lysyl-D-alanyl-D-alanine + di-trans,octa-cis-undecaprenyl phosphate = Mur2Ac(oyl-L-Ala-gamma-D-Glu-L-Lys-D-Ala-D-Ala)-di-trans,octa-cis-undecaprenyl diphosphate + UMP
- DdlA, D-alanine-D-alanine ligase (COG1181; EC 6.3.2.4): MM_RS05460 (WP_011032997.1, 700 aa)
  2 D-alanine + ATP = D-alanyl-D-alanine + ADP + phosphate + H(+)
Not found in this genome: MurA (COG0766), MurB (COG0812), MurC (COG0773), MurD (COG0771), MurE (COG0769), MurG (COG0707), MurI (COG0796), Alr (COG0787)
